Riboflavin/FAD biosynthesis in Breoghania L-A4

Genome GCF_003432385.1 (Alphaproteobacteria); 8 of 12 orthologous groups present.

- ribA, GTP cyclohydrolase II (COG0807; EC 3.5.4.25): D1F64_RS05280 (WP_117411568.1, 438 aa)
- ArfB, 2-amino-5-formylamino-6-ribosylaminopyrimidin-4-one 5'-monophosphate deformylase (COG1402; EC 3.5.1.102): D1F64_RS18060 (WP_117413546.1, 256 aa), D1F64_RS20405 (WP_117413924.1, 266 aa)
- RibD1, Diaminohydroxyphosphoribosylaminopyrimidine deaminase (COG0117; EC 3.5.4.26): D1F64_RS09565 (WP_248304699.1, 392 aa)
- RibD2, 5-amino-6-(5-phosphoribosylamino)uracil reductase (COG1985; EC 1.1.1.193): D1F64_RS09565 (WP_248304699.1, 392 aa)
- RibB, 3,4-dihydroxy-2-butanone 4-phosphate synthase (COG0108; EC 4.1.99.12): D1F64_RS05280 (WP_117411568.1, 438 aa)
- RibE, 6,7-dimethyl-8-ribityllumazine synthase (COG0054; EC 2.5.1.78): D1F64_RS09575 (WP_117412260.1, 148 aa)
- RibC, Riboflavin synthase (COG0307; EC 2.5.1.9): D1F64_RS09570 (WP_117412259.1, 200 aa)
- RibF1, FAD synthase (COG0196; EC 2.7.7.2): D1F64_RS04515 (WP_117414432.1, 339 aa)
Not found in this genome: gch3 (COG2429), RibCA (COG1731), RifK (COG1339), RibL (COG0615)
